RNA biosynthesis > RNA polymerase II-dependent transcription > transcription initiation > TFIIh basal transcription factor complex > core module > component TFB4
Coffea canephora, MapMan bin assignment (PLAZA 5.0)

Identifier: 15.3.3.5.1.6
Parent bin: RNA biosynthesis > RNA polymerase II-dependent transcription > transcription initiation > TFIIh basal transcription factor complex > core module

Genes assigned to this bin (1):
- Cc04_g13870
